A KEGG organism pathway
Organism: Mycoplasma parvum (Prokaryotes > Bacteria > Mycoplasmatota > Mycoplasma)
The steps and any description are KEGG's general ones. This genome's genes are matched to them by orthology.
Only part of this genome's gene assignments is listed here.

Reactions
Phosphatidate => CDP-diacylglycerol. CTP + Phosphatidate <=> Diphosphate + CDP-diacylglycerol (R01799, EC 2.7.7.41). Catalysed by phosphatidate cytidylyltransferase: PRV_01310.
CDP-diacylglycerol => Phosphatidylglycerophosphate. CDP-diacylglycerol + sn-Glycerol 3-phosphate <=> CMP + Phosphatidylglycerophosphate (R01801, EC 2.7.8.5). Catalysed by CDP-diacylglycerol---glycerol-3-phosphate 3-phosphatidyltransferase: PRV_01510.
Phosphatidylglycerol => Cardiolipin. 2 Phosphatidylglycerol <=> Cardiolipin + Glycerol (R07390, EC 2.7.8.-). Catalysed by cardiolipin synthase A/B: PRV_00075.

This pathway is Glycerophospholipid metabolism - Mycoplasma parvum.
KEGG pathway mpv00564
Class: Metabolism > Lipid metabolism
